Organism: Aquilegia oxysepala
Source: MapMan bin assignment (PLAZA 5.0)

Subgroup 1 (28):
Aqoxy1G00492, Aqoxy1G01182, Aqoxy1G03291, Aqoxy2G00218, Aqoxy2G00476, Aqoxy2G00638, Aqoxy2G01896, Aqoxy2G02148, Aqoxy2G02156, Aqoxy2G03081, Aqoxy3G00767, Aqoxy3G02592, Aqoxy3G03269, Aqoxy3G03323, Aqoxy4G03132, Aqoxy4G03139, Aqoxy5G00073, Aqoxy5G00691, Aqoxy5G01022, Aqoxy5G01024, Aqoxy5G02171, Aqoxy5G03243, Aqoxy6G01633, Aqoxy6G01634, Aqoxy7G00870,
Aqoxy7G02655, Aqoxy7G03643, Aqoxy7G04057_Aqoxy7G04058

Subgroup 2 (1):
Aqoxy3G03063

MapMan bin: Protein modification > phosphorylation > TKL protein kinase superfamily > RLCK-VII receptor-like protein kinase families
Identifier: 18.4.1.37
Parent bin: Protein modification > phosphorylation > TKL protein kinase superfamily
Child terms with annotated genes: Protein modification > phosphorylation > TKL protein kinase superfamily > RLCK-VII receptor-like protein kinase families > receptor-like protein kinase (RLCK-VIIa) (28); Protein modification > phosphorylation > TKL protein kinase superfamily > RLCK-VII receptor-like protein kinase families > receptor-like protein kinase (RLCK-VIIb) (1)
